Corynebacterium pseudotuberculosis MB16
=======================================

Carbohydrate-active enzymes of this genome, by CAZy family (locus or protein name [GenBank protein]).
Taxonomy ID: 1719
Lineage: cellular organisms; Bacteria; Bacillati; Actinomycetota; Actinomycetes; Mycobacteriales; Corynebacteriaceae; Corynebacterium
Glycoside Hydrolases (GH) in 17 proteins; GlycosylTransferases (GT) in 27 proteins; Carbohydrate Esterases (CE) in 5 proteins; Carbohydrate-Binding Modules (CBM) in 3 proteins

GH3
  CpMB16_10010 [QGY56094.1]
GH13
  CpMB16_04460 [QGY55116.1]
  CpMB16_00290 [QGY54369.1]
GH18
  CpMB16_09805 [QGY56056.1]
GH25
  CpMB16_00390 [QGY54387.1]
GH32
  CpMB16_04095 [QGY55047.1]
GH33
  CpMB16_02100 [QGY54688.1]
GH76
  CpMB16_09640 [QGY56031.1]
GH77
  CpMB16_07855 (MalQ) [QGY55725.1]
GH183
  CpMB16_01070 [QGY54506.1]
GHnc
  CpMB16_03565 [QGY54947.1]
  CpMB16_03125 [QGY54869.1]
  CpMB16_03720 [QGY54977.1]
  CpMB16_03220 [QGY54887.1]
GT2
  CpMB16_05285 [QGY55264.1]
  CpMB16_02665 [QGY54792.1]
  CpMB16_10145 [QGY56116.1]
  CpMB16_00610 [QGY54427.1]
GT4
  CpMB16_10040 [QGY56098.1]
  CpMB16_01375 (MshA) [QGY54559.1]
  CpMB16_06115 [QGY55418.1]
  CpMB16_01590 [QGY54601.1]
  CpMB16_07325 [QGY55633.1]
  CpMB16_04105 (GlgA) [QGY55049.1]
GT20
  CpMB16_09100 [QGY55931.1]
GT28
  CpMB16_07205 (MurG) [QGY55612.1]
GT35
  CpMB16_06975 (GlgP) [QGY55568.1]
GT39
  CpMB16_03530 [QGY54940.1]
GT51
  CpMB16_10520 [QGY56175.1]
  CpMB16_01090 [QGY54509.1]
GT53
  CpMB16_00565 [QGY54419.1]
GT81
  CpMB16_04075 [QGY55043.1]
GT85
  CpMB16_00570 [QGY54420.1]
GT87
  CpMB16_09425 [QGY55992.1]
  CpMB16_10120 [QGY56111.1]
  CpMB16_10340 [QGY56351.1]
GT89
  CpMB16_10130 [QGY56113.1]
GT119
  CpMB16_07210 [QGY55613.1]
  CpMB16_00220 [QGY54359.1]
GTnc
  CpMB16_06210 [QGY55426.1]
  CpMB16_00955 [QGY54485.1]
CE1
  CpMB16_10125 [QGY56112.1]
  CpMB16_10115 [QGY56110.1]
CE9
  CpMB16_10625 [QGY56195.1]
CE14
  CpMB16_03775 (McA) [QGY54987.1]
  CpMB16_04010 (MshB) [QGY55030.1]
CBM48+GH13
  CpMB16_07075 (GlgX) [QGY55588.1]
  CpMB16_04455 (GlgB) [QGY55115.1]
  CpMB16_03675 (PulA) [QGY54969.1]